Gut microbiome atlas model msp_1121: Styrene degradation
Organism: unclassified Lachnospiraceae (metagenomic species pangenome msp_1121)
4 reactions.
The model file names no subsystems; reactions are grouped by the subsystem or pathway that their identifiers have in BiGG, VMH, KEGG or MetaCyc, so a group may be only a fragment of its pathway.

reaction | equation | compartment | EC | gene rule | PMID
rxn03663: 2-Hydroxy-6-oxoocta-2,4,7-trienoate formylhydrolase | H2O + 2-Hydroxy-6-oxoocta-2,4,7-trienoate -> H+ + Acrylate + Oxopent-4-enoate | cytosol | 3.7.1.9 | - | -
rxn03798 | Acetate + Lactoyl-CoA <-> Acetyl-CoA + L-Lactate | cytosol | 2.8.3.1 | - | -
rxn03839: AMID5 | H2O + Acrylamide -> NH3 + Acrylate | cytosol | 3.5.1.4 | - | -
rxn07645: phenylacetonitrile aminohydrolase | NH3 + PACT -> 2 H2O + H+ + Benzyl cyanide | cytosol | 3.5.5.1 | - | -